Pantothenate and CoA biosynthesis - Methylobacterium nodulans
KEGG pathway mno00770
Organism: Methylobacterium nodulans (Prokaryotes > Bacteria > Alphaproteobacteria > Methylobacterium)
Genes are placed on KEGG's reference pathway by orthology. The organism may not use every step.
Class: Metabolism > Metabolism of cofactors and vitamins

Pantothenate biosynthesis, valine/L-aspartate => pantothenate (module M00119, complete in this genome)
1. L-Valine <=> 3-Methyl-2-oxobutanoic acid. L-Valine + 2-Oxoglutarate <=> 3-Methyl-2-oxobutanoic acid + L-Glutamate (R01214, EC 2.6.1.42). Catalysed by branched-chain amino acid aminotransferase: Mnod_1805, Mnod_7270, Mnod_0051.
2. 3-Methyl-2-oxobutanoic acid => 2-Dehydropantoate. 5,10-Methylenetetrahydrofolate + 3-Methyl-2-oxobutanoic acid + H2O <=> Tetrahydrofolate + 2-Dehydropantoate (R01226, EC 2.1.2.11). Catalysed by 3-methyl-2-oxobutanoate hydroxymethyltransferase: Mnod_4516, Mnod_8061.
3. 2-Dehydropantoate <=> (R)-Pantoate. (R)-Pantoate + NADP+ <=> 2-Dehydropantoate + NADPH + H+ (R02472, EC 1.1.1.169). Catalysed by 2-dehydropantoate 2-reductase: Mnod_6687, Mnod_1448, Mnod_0050.
4. New starting compound: L-Aspartate => beta-Alanine. L-Aspartate <=> beta-Alanine + CO2 (R00489, EC 4.1.1.11). Catalysed by aspartate 1-decarboxylase: Mnod_5641.
5. (R)-Pantoate + beta-Alanine => Pantothenate. ATP + (R)-Pantoate + beta-Alanine <=> AMP + Diphosphate + Pantothenate (R02473, EC 6.3.2.1). Catalysed by pantoate--beta-alanine ligase: Mnod_1014.

Coenzyme A biosynthesis, pantothenate => CoA (module M00120, complete in this genome)
1. Pantothenate => D-4'-Phosphopantothenate. ATP + Pantothenate <=> ADP + D-4'-Phosphopantothenate (R03018, EC 2.7.1.33). Catalysed by type I pantothenate kinase: Mnod_7527.
2. D-4'-Phosphopantothenate => (R)-4'-Phosphopantothenoyl-L-cysteine. CTP + D-4'-Phosphopantothenate + L-Cysteine <=> CMP + Diphosphate + (R)-4'-Phosphopantothenoyl-L-cysteine (R04231, EC 6.3.2.5). Catalysed by phosphopantothenoylcysteine decarboxylase / phosphopantothenate---cysteine ligase: Mnod_7059.
3. (R)-4'-Phosphopantothenoyl-L-cysteine => Pantetheine 4'-phosphate. (R)-4'-Phosphopantothenoyl-L-cysteine <=> Pantetheine 4'-phosphate + CO2 (R03269, EC 4.1.1.36). Catalysed by phosphopantothenoylcysteine decarboxylase / phosphopantothenate---cysteine ligase: Mnod_7059.
4. Pantetheine 4'-phosphate <=> Dephospho-CoA. ATP + Pantetheine 4'-phosphate <=> Diphosphate + Dephospho-CoA (R03035, EC 2.7.7.3). Catalysed by pantetheine-phosphate adenylyltransferase: Mnod_5193.
5. Dephospho-CoA => CoA. ATP + Dephospho-CoA <=> ADP + CoA (R00130, EC 2.7.1.24). Catalysed by dephospho-CoA kinase: Mnod_1276.

Further reactions
* 3-Aminopropanal => beta-Alanine. 3-Aminopropanal + NAD+ + H2O <=> beta-Alanine + NADH + H+ (R00904, EC 1.2.1.3). Catalysed by aldehyde dehydrogenase (NAD+): Mnod_2908, Mnod_5499.
* Pantetheine 4'-phosphate <=> Dephospho-CoA. Dephospho-CoA + H2O <=> Pantetheine 4'-phosphate + AMP (R03036, EC 3.6.1.9). Catalysed by nucleoside triphosphate diphosphatase: Mnod_6550.
* CoA + Apo-[acyl-carrier protein] => Acyl-carrier protein + Adenosine 3',5'-bisphosphate. CoA + Apo-[acyl-carrier protein] <=> Adenosine 3',5'-bisphosphate + Acyl-carrier protein (R01625, EC 2.7.8.7, 2.7.8.-). Catalysed by holo-[acyl-carrier protein] synthase: Mnod_7365; 4'-phosphopantetheinyl transferase: Mnod_1716.
* Pyruvate => (S)-2-Acetolactate. (S)-2-Acetolactate + CO2 <=> 2 Pyruvate (R00226, EC 2.2.1.6). Catalysed by acetolactate synthase I/II/III large subunit: Mnod_6728, Mnod_5448, Mnod_8307, Mnod_2852, Mnod_1264, Mnod_8567, Mnod_3747; acetolactate synthase I/III small subunit: Mnod_5446.
* (S)-2-Acetolactate => (R)-2,3-Dihydroxy-3-methylbutanoate. (R)-2,3-Dihydroxy-3-methylbutanoate + NADP+ <=> (S)-2-Acetolactate + NADPH + H+ (R04439, EC 1.1.1.86). Catalysed by ketol-acid reductoisomerase: Mnod_2857.
* (R)-2,3-Dihydroxy-3-methylbutanoate => 3-Methyl-2-oxobutanoic acid. (R)-2,3-Dihydroxy-3-methylbutanoate <=> 3-Methyl-2-oxobutanoic acid + H2O (R04441, EC 4.2.1.9). Catalysed by dihydroxy-acid dehydratase: Mnod_1829, Mnod_5368.
* 5,6-Dihydrouracil => 3-Ureidopropionate. 5,6-Dihydrouracil + H2O <=> 3-Ureidopropionate (R02269, EC 3.5.2.2). Catalysed by dihydropyrimidinase: Mnod_7926, Mnod_7944.
* 3-Ureidopropionate => beta-Alanine. 3-Ureidopropionate + H2O <=> beta-Alanine + CO2 + Ammonia (R00905, EC 3.5.1.6). Catalysed by beta-ureidopropionase / N-carbamoyl-L-amino-acid hydrolase: Mnod_3711, Mnod_6086, Mnod_7813.
* Pantetheine => Pantetheine 4'-phosphate. ATP + Pantetheine <=> ADP + Pantetheine 4'-phosphate (R02971, EC 2.7.1.33). Catalysed by type I pantothenate kinase: Mnod_7527.
* N-((R)-Pantothenoyl)-L-cysteine => (R)-4'-Phosphopantothenoyl-L-cysteine. ATP + N-((R)-Pantothenoyl)-L-cysteine <=> ADP + (R)-4'-Phosphopantothenoyl-L-cysteine (R04391, EC 2.7.1.33). Catalysed by type I pantothenate kinase: Mnod_7527.

Modules complete in this genome
* Valine/isoleucine biosynthesis, pyruvate => valine / 2-oxobutanoate => isoleucine (M00019)
* Pantothenate biosynthesis, valine/L-aspartate => pantothenate (M00119)
* Coenzyme A biosynthesis, pantothenate => CoA (M00120)
